# Streptococcus salivarius KSS2

Carbohydrate-active enzymes of this genome, by CAZy family (locus or protein name [GenBank protein]).
Taxonomy ID: 1304
Lineage: cellular organisms; Bacteria; Bacillati; Bacillota; Bacilli; Lactobacillales; Streptococcaceae; Streptococcus
Glycoside Hydrolases (GH) in 31 proteins; GlycosylTransferases (GT) in 37 proteins; Carbohydrate Esterases (CE) in 2 proteins; Carbohydrate-Binding Modules (CBM) in 10 proteins

GH1 (2): V6U62_05195 [XMC64524.1]; V6U62_01980 [XMC65755.1]
GH2 (1): V6U62_03660 [XMC66071.1]
GH13 (3): V6U62_00665 (TreC) [XMC65525.1]; V6U62_02550 [XMC65864.1]; V6U62_03625 [XMC66064.1]
GH23 (2): V6U62_04260 [XMC66185.1]; V6U62_03505 [XMC66044.1]
GH25 (2): V6U62_05105 [XMC64506.1]; V6U62_06435 [XMC64764.1]
GH32 (2): V6U62_08340 [XMC65120.1]; V6U62_01465 [XMC65660.1]
GH66 (1): V6U62_09225 [XMC65290.1]
GH68 (1): V6U62_08335 [XMC65119.1]
GH70 (6): V6U62_05910 [XMC64662.1]; V6U62_05905 [XMC64661.1]; V6U62_03350 [XMC66016.1]; V6U62_03230 [XMC65992.1]; V6U62_03360 [XMC66018.1]; V6U62_05915 [XMC64663.1]
GH73 (4): V6U62_07590 [XMC64983.1]; V6U62_09360 [XMC65312.1]; V6U62_04520 [XMC66236.1]; V6U62_05415 [XMC64566.1]
GH77 (1): V6U62_05035 (MalQ) [XMC64492.1]
GH87 (1): V6U62_06360 [XMC64750.1]
GHnc (1): V6U62_00125 [XMC65427.1]
GT2 (11): V6U62_02815 [XMC65911.1]; V6U62_02790 [XMC65907.1]; V6U62_02830 [XMC65914.1]; V6U62_05255 [XMC64535.1]; V6U62_00235 [XMC65447.1]; V6U62_02845 [XMC65917.1]; V6U62_01990 [XMC65757.1]; V6U62_05250 [XMC64534.1]; V6U62_00240 [XMC65448.1]; V6U62_05920 [XMC64664.1]; V6U62_02800 [XMC66317.1]
GT2+GT8 (1): V6U62_03155 [XMC65977.1]
GT4 (9): V6U62_07265 [XMC64919.1]; V6U62_07260 [XMC64918.1]; V6U62_05275 [XMC64539.1]; V6U62_05270 [XMC64538.1]; V6U62_08050 (GtfA) [XMC65072.1]; V6U62_02825 [XMC65913.1]; V6U62_02000 [XMC65759.1]; V6U62_05605 (PelF) [XMC64604.1]; V6U62_03185 (GtfA) [XMC65983.1]
GT5 (1): V6U62_03075 (GlgA) [XMC65961.1]
GT8 (4): V6U62_01995 [XMC65758.1]; V6U62_03190 (GtfB) [XMC65984.1]; V6U62_01985 [XMC65756.1]; V6U62_08045 (GtfB) [XMC65071.1]
GT28 (1): V6U62_06250 [XMC64729.1]
GT35 (2): V6U62_03080 [XMC65962.1]; V6U62_05030 (GlgP) [XMC64491.1]
GT51 (3): V6U62_08780 (Pbp1A) [XMC65206.1]; V6U62_08900 (Pbp2A) [XMC65229.1]; V6U62_00735 (Pbp1B) [XMC65539.1]
GT113 (2): V6U62_05230 [XMC64530.1]; V6U62_03205 [XMC65987.1]
GT119 (1): V6U62_07650 [XMC64994.1]
GT125 (1): V6U62_05245 [XMC64533.1]
CE4 (1): V6U62_02395 [XMC65833.1]
CE9 (1): V6U62_07565 (NagA) [XMC64978.1]
CBM41+CBM41+CBM48+GH13 (1): V6U62_05095 [XMC64504.1]
CBM41+CBM48+GH13 (1): V6U62_03055 (PulA) (fragment) [XMC65957.1]
CBM48+GH13 (1): V6U62_03060 (GlgB) [XMC65958.1]
CBM50 (4): V6U62_07910 [XMC65044.1]; V6U62_00120 [XMC65426.1]; V6U62_06465 [XMC64770.1]; V6U62_01275 [XMC65622.1]
CBM66+GH32+CBM66 (1): V6U62_03995 [XMC66136.1]